RNA biosynthesis > RNA polymerase II-dependent transcription > transcription co-activation > MEDIATOR complex > other components > component MED34
Oryza sativa ssp. indica, MapMan bin assignment (PLAZA 5.0)

Identifier: 15.3.4.4.5.3
Parent bin: RNA biosynthesis > RNA polymerase II-dependent transcription > transcription co-activation > MEDIATOR complex > other components

Genes assigned to this bin (1):
- OsR498G1120779000.01
